Pathway: Alanine, aspartate and glutamate metabolism - Candidatus Borrelia fainii
KEGG pathway bfai00250
Organism: Candidatus Borrelia fainii (Prokaryotes > Bacteria > Spirochaetota > Borrelia)
Projected from a reference pathway through KEGG orthologs, so not all of it need apply to this organism.
Class: Metabolism > Amino acid metabolism

## Reactions
L-Aspartate => N6-(1,2-Dicarboxyethyl)-AMP. GTP + IMP + L-Aspartate <=> GDP + Orthophosphate + N6-(1,2-Dicarboxyethyl)-AMP (R01135, EC 6.3.4.4). Catalysed by adenylosuccinate synthase: purA (BOFE_04420).
N6-(1,2-Dicarboxyethyl)-AMP => Fumarate. N6-(1,2-Dicarboxyethyl)-AMP <=> Fumarate + AMP (R01083, EC 4.3.2.2). Catalysed by adenylosuccinate lyase: BOFE_04410.
